XMP biosynthesis via salvage pathway in Hoylesella loescheii DSM 19665 = JCM 12249 = ATCC 15930

Class: Purine metabolism. Proteins placed by automatic annotation (unreviewed entries).

Sub-pathway: XMP from xanthine
Step 1 of 1: xanthine phosphoribosyltransferase (EC 2.4.2.22). Genes: xpt (HMPREF1991_02499, A0A069QF22)
  XMP + diphosphate = xanthine + 5-phospho-alpha-D-ribose 1-diphosphate [RHEA:10800]
